(S)-3-hydroxy-3-methylglutaryl-CoA degradation in Dissostichus mawsoni

Class: Metabolic intermediate metabolism. Proteins placed by automatic annotation (unreviewed entries).

Sub-pathway: acetoacetate from (S)-3-hydroxy-3-methylglutaryl-CoA
Step 1 of 1: hydroxymethylglutaryl-CoA lyase (EC 4.1.3.4). Genes: F7725_007830 (A0A7J5Y7P6)
  (3S)-3-hydroxy-3-methylglutaryl-CoA = acetoacetate + acetyl-CoA [RHEA:24404]
